# Fatty Acid Oxidation (SMP0373153)

Organism: Escherichia coli (strain UTI89 / UPEC)
Category: Metabolite Pathway / Metabolic
Propagated by homology from SMP0000781

## Description
Fatty acid oxidation is also known as beta-oxidation. The fatty acid oxidation pathway converts fatty acids into acetyl-CoA under both anaerobic and aerobic conditions. Enzymes in this pathway can process short and long chain fatty acids, both starting the conversion of acyl-CoA to enoyl-CoA. The pathway continues in a cycle, each turn removing two carbon atoms from the input acyl-CoA to produce acetyl-CoA and NADH. Fatty acids are an important source of energy because they can be reduced due to their anhydrous properties. In addition, fatty acid oxidation yields more energy when compared to carbohydrates.

## Proteins
Acetyl-CoA acetyltransferase; Fatty acid oxidation complex subunit alpha

## Genes in the diagram
UTI89_C4622, atoB, fadB, fadJ

## Compounds and other labels in the diagram
(3S)-3-hydroxyacyl-CoA ; a 2,3,4- saturated fatty acid; a 2,3,4-saturated fatty acyl CoA ; a 3-oxoacyl-CoA ; Acetyl-CoA; Adenosine monophosphate; Adenosine triphosphate; an oxidized electron-transfer flavoprotein ; a trans-2-enoyl-CoA ; Coenzyme A; enterobactin; Hydrogen Ion; NAD; NADH; Pyrophosphate; Reduced electron-transfer flavoprotein; Water